Hopanoid biosynthesis in Sphingomonas panacis

Class: Secondary metabolite biosynthesis. Proteins placed by automatic annotation (unreviewed entries).

Other members. Genes: AWL63_21320 (A0A1B3ZFB5)
